1-deoxy-D-xylulose 5-phosphate biosynthesis in Pararobbsia silviterrae

Class: Metabolic intermediate biosynthesis. Proteins placed by automatic annotation (unreviewed entries).

Sub-pathway: 1-deoxy-D-xylulose 5-phosphate from D-glyceraldehyde 3-phosphate and pyruvate
Step 1 of 1: 1-deoxy-D-xylulose-5-phosphate synthase (EC 2.2.1.7). Genes: dxs (D7S86_23945, A0A494X7Z7), dxs (D7S86_09040, A0A494Y9D6)
  D-glyceraldehyde 3-phosphate + pyruvate + H(+) = 1-deoxy-D-xylulose 5-phosphate + CO2 [RHEA:12605]
